Urate degradation in Pseudomonas aeruginosa UCBPP-PA14

Class: Purine metabolism. Proteins placed by automatic annotation (unreviewed entries).

Sub-pathway: (S)-allantoin from urate
Step 3 of 3: 2-oxo-4-hydroxy-4-carboxy-5-ureidoimidazoline decarboxylase (EC 4.1.1.97). Genes: PA14_44840 (A0A0H2Z7U7)
  5-hydroxy-2-oxo-4-ureido-2,5-dihydro-1H-imidazole-5-carboxylate + H(+) = (S)-allantoin + CO2 [RHEA:26301]
